Pathway: DNA replication - Methanobacterium ferruginis
KEGG pathway mfeg03030
Organism: Methanobacterium ferruginis (Prokaryotes > Archaea > Methanobacteriota > Methanobacterium)
Projected from a reference pathway through KEGG orthologs, so not all of it need apply to this organism.
Only part of this genome's gene assignments is listed here.
Class: Genetic Information Processing > Replication and repair

Genes
GCM10025860_16000: hypothetical protein [K02319; EC 2.7.7.7]
rfc (GCM10025860_27270): replication factor C small subunit [K04801]
GCM10025860_06130: hypothetical protein [K07466]
